Pathway: Lysine degradation - Pendulispora rubella
KEGG pathway prue00310
Organism: Pendulispora rubella (Prokaryotes > Bacteria > Myxococcota > Pendulispora)
The steps and any description are KEGG's general ones. This genome's genes are matched to them by orthology.
Class: Metabolism > Amino acid metabolism

[Reactions]
5-Oxopentanoate <=> Glutarate. 5-Oxopentanoate + NAD+ + H2O <=> Glutarate + NADH + H+ (R02401, EC 1.2.1.20). Catalysed by succinate-semialdehyde dehydrogenase / glutarate-semialdehyde dehydrogenase: LVJ94_02405, LVJ94_48060, LVJ94_49230.
(S)-2-Hydroxyglutarate => 2-Oxoglutarate. (S)-2-Hydroxyglutarate + Quinone <=> 2-Oxoglutarate + Hydroquinone (R12217, EC 1.1.5.13). Catalysed by (S)-2-hydroxyglutarate dehydrogenase: lhgO (LVJ94_26870).
Glutaryl-CoA => Crotonoyl-CoA. Glutaryl-CoA + Electron-transferring flavoprotein <=> Crotonoyl-CoA + Reduced electron-transferring flavoprotein + CO2 (R02488, EC 1.3.8.6). Catalysed by glutaryl-CoA dehydrogenase: LVJ94_32995, LVJ94_43245.
Crotonoyl-CoA => (S)-3-Hydroxybutanoyl-CoA. (S)-3-Hydroxybutanoyl-CoA <=> Crotonoyl-CoA + H2O (R03026, EC 4.2.1.17). Catalysed by 3-hydroxyacyl-CoA dehydrogenase / enoyl-CoA hydratase / 3-hydroxybutyryl-CoA epimerase: fadJ (LVJ94_45785).
(S)-3-Hydroxybutanoyl-CoA <=> Acetoacetyl-CoA. (S)-3-Hydroxybutanoyl-CoA + NAD+ <=> Acetoacetyl-CoA + NADH + H+ (R01975, EC 1.1.1.35). Catalysed by 3-hydroxyacyl-CoA dehydrogenase / enoyl-CoA hydratase / 3-hydroxybutyryl-CoA epimerase: fadJ.
Acetoacetyl-CoA => Acetyl-CoA. 2 Acetyl-CoA <=> CoA + Acetoacetyl-CoA (R00238, EC 2.3.1.9). Catalysed by acetyl-CoA C-acetyltransferase: LVJ94_31360, LVJ94_46470.
L-Lysine <=> D-Lysine (R00460, EC 5.1.1.10). Catalysed by amino-acid racemase: LVJ94_09515, LVJ94_37585.
Enzyme N6-(dihydrolipoyl)lysine => Enzyme N6-(lipoyl)lysine. Enzyme N6-(dihydrolipoyl)lysine + NAD+ <=> Enzyme N6-(lipoyl)lysine + NADH + H+ (R07618, EC 1.8.1.4). Catalysed by dihydrolipoyl dehydrogenase: lpdA (LVJ94_23815).
L-Lysine <=> (3S)-3,6-Diaminohexanoate (R00461, EC 5.4.3.2). Catalysed by lysine 2,3-aminomutase: LVJ94_08280, LVJ94_47015.
(3S)-3,6-Diaminohexanoate <=> (3S,5S)-3,5-Diaminohexanoate (R03275, EC 5.4.3.3). Catalysed by beta-lysine 5,6-aminomutase alpha subunit: LVJ94_31010; beta-lysine 5,6-aminomutase beta subunit: LVJ94_31015.
(3S,5S)-3,5-Diaminohexanoate <=> (S)-5-Amino-3-oxohexanoic acid. (3S,5S)-3,5-Diaminohexanoate + H2O + NAD+ <=> (S)-5-Amino-3-oxohexanoic acid + Ammonia + NADH + H+ (R03349, EC 1.4.1.11). Catalysed by L-erythro-3,5-diaminohexanoate dehydrogenase: LVJ94_04525.
(S)-5-Amino-3-oxohexanoic acid => Acetoacetate + L-3-Aminobutyryl-CoA. (S)-5-Amino-3-oxohexanoic acid + Acetyl-CoA <=> L-3-Aminobutyryl-CoA + Acetoacetate (R10564, EC 2.3.1.247). Catalysed by 3-keto-5-aminohexanoate cleavage enzyme: LVJ94_40425.
D-Lysine <=> (2R,5S)-2,5-Diaminohexanoate (R02852, EC 5.4.3.3). Catalysed by beta-lysine 5,6-aminomutase alpha subunit: LVJ94_31010; beta-lysine 5,6-aminomutase beta subunit: LVJ94_31015.
D-Lysine => Cadaverine. D-Lysine <=> Cadaverine + CO2 (R12305, EC 4.1.1.116). Catalysed by D-ornithine/D-lysine decarboxylase: lysA (LVJ94_01565).
4-Trimethylammoniobutanal => 4-Trimethylammoniobutanoate. 4-Trimethylammoniobutanal + NAD+ + H2O <=> 4-Trimethylammoniobutanoate + NADH + H+ (R03283, EC 1.2.1.3). Catalysed by aldehyde dehydrogenase (NAD+): LVJ94_15640.
